Organism: Caulobacter zeae. Proteins placed by automatic annotation (unreviewed entries).

Member: tRNA (guanine(46)-N(7))-methyltransferase (EC 2.1.1.33). Genes: trmB (SGCZBJ_24245, A0A2N5CY80)
  guanosine(46) in tRNA + S-adenosyl-L-methionine = N(7)-methylguanosine(46) in tRNA + S-adenosyl-L-homocysteine [RHEA:42708]

Pathway: N(7)-methylguanine-tRNA biosynthesis (trna modification) in Caulobacter zeae.
